Organism: Chlamydomonas reinhardtii
Source: MapMan bin assignment (PLAZA 5.0)

Genes assigned to this bin (1):
- CHLRE_03g203750v5 (uncharacterized protein)

MapMan bin: Vesicle trafficking > Golgi-ER retrograde trafficking > vesicle tethering > COG tethering complex > component COG3
Identifier: 22.2.3.1.3
Parent bin: Vesicle trafficking > Golgi-ER retrograde trafficking > vesicle tethering > COG tethering complex
